A KEGG organism pathway
Organism: Cotesia glomerata (Eukaryotes > Animals > Insects > Hymenoptera)
Genes are placed on KEGG's reference pathway by orthology. The organism may not use every step.
Only part of this genome's gene assignments is listed here.

## Genes
  Dhfr (123263410): dihydrofolate reductase [K00287; EC 1.5.1.3]
  pug (123271392): methylenetetrahydrofolate dehydrogenase (NADP+) / methenyltetrahydrofolate cyclohydrolase / formyltetrahydrofolate synthetase [K00288; EC 1.5.1.5, 3.5.4.9, 6.3.4.3]
  Ts (123270983): thymidylate synthase [K00560; EC 2.1.1.45]
  Shmt (123258603): serine hydroxymethyltransferase [K00600; EC 2.1.2.1]
  Fpgs1 (123271472): folylpolyglutamate synthase [K01930; EC 6.3.2.17]
  Mthfs (123270032): 5-formyltetrahydrofolate cyclo-ligase [K01934; EC 6.3.3.2]
  MRP (123274200): ATP-binding cassette, subfamily C (CFTR/MRP), member 1 [K05665; EC 7.6.2.3]
  123263641: ATP-binding cassette, subfamily C (CFTR/MRP), member 5 [K05668]
  123266573: ATP-binding cassette sub-family C member 4-like isoform X1 [K05673]
  123267638: probable multidrug resistance-associated protein lethal(2)03659 isoform X1 [K05673]
  E23 (123272582): ATP-binding cassette, subfamily G (WHITE), member 2 [K05681]
  123261459: tetracycline resistance protein, class D-like [K14613]
  123262241: uncharacterized protein LOC123262241 [K14613]
  123262243: proton-coupled folate transporter-like [K14613]
  123262245: proton-coupled folate transporter-like [K14613]

Name of this pathway: Folate transport and metabolism - Cotesia glomerata
KEGG pathway cglo04981
Class: Organismal Systems > Digestive system
